L-methionine biosynthesis via salvage pathway in Oryzomonas rubra

Class: Amino-acid biosynthesis. Proteins placed by automatic annotation (unreviewed entries).

Sub-pathway: S-methyl-5-thio-alpha-D-ribose 1-phosphate from S-methyl-5'-thioadenosine (phosphorylase route)
Step 1 of 1: S-methyl-5'-thioadenosine phosphorylase (EC 2.4.2.28). Genes: mtnP (ET418_11725, A0A5A9XGL1)
  S-methyl-5'-thioadenosine + phosphate = 5-(methylsulfanyl)-alpha-D-ribose 1-phosphate + adenine [RHEA:11852]

Sub-pathway: L-methionine from S-methyl-5-thio-alpha-D-ribose 1-phosphate
Step 1 of 6: S-methyl-5-thioribose-1-phosphate isomerase (EC 5.3.1.23). Genes: mtnA (ET418_09880, A0A5A9XI12)
  5-(methylsulfanyl)-alpha-D-ribose 1-phosphate = 5-(methylsulfanyl)-D-ribulose 1-phosphate [RHEA:19989]
